Glycerophospholipid metabolism in Pipistrellus kuhlii

Class: Membrane lipid metabolism. Proteins placed by automatic annotation (unreviewed entries).

Member: glycerone-phosphate O-acyltransferase (EC 2.3.1.42). Genes: mPipKuh1_005702 (A0A7J7QVL7)
  dihydroxyacetone phosphate + hexadecanoyl-CoA = 1-hexadecanoylglycerone 3-phosphate + CoA [RHEA:40715]
  dihydroxyacetone phosphate + an acyl-CoA = a 1-acylglycerone 3-phosphate + CoA [RHEA:17657]
